Pathway: Polyketide sugar unit biosynthesis - Brachybacterium saurashtrense
KEGG pathway bsau00523
Organism: Brachybacterium saurashtrense (Prokaryotes > Bacteria > Actinomycetota > Brachybacterium)
The steps and any description are KEGG's general ones. This genome's genes are matched to them by orthology.
Class: Metabolism > Metabolism of terpenoids and polyketides

dTDP-L-Rha biosynthesis, Glc-1P => dTDP-L-Rha (module M00793, complete in this genome):
1) D-Glucose 1-phosphate => dTDP-glucose. dTTP + D-Glucose 1-phosphate <=> Diphosphate + dTDP-glucose (R02328, EC 2.7.7.24). Catalysed by glucose-1-phosphate thymidylyltransferase: rfbA (DWV08_15320), DWV08_11755.
2) dTDP-glucose => dTDP-4-oxo-6-deoxy-D-glucose. dTDP-glucose <=> dTDP-4-oxo-6-deoxy-D-glucose + H2O (R06513, EC 4.2.1.46). Catalysed by dTDP-glucose 4,6-dehydratase: rfbB (DWV08_15325).
3) dTDP-4-oxo-6-deoxy-D-glucose <=> dTDP-4-dehydro-beta-L-rhamnose (R06514, EC 5.1.3.13). Catalysed by dTDP-4-dehydrorhamnose 3,5-epimerase/reductase: DWV08_15330.
4) dTDP-4-dehydro-beta-L-rhamnose => dTDP-L-rhamnose. dTDP-L-rhamnose + NADP+ <=> dTDP-4-dehydro-beta-L-rhamnose + NADPH + H+ (R02777, EC 1.1.1.133). Catalysed by dTDP-4-dehydrorhamnose 3,5-epimerase/reductase: DWV08_15330.

Compounds on the reference map, across all species:
D-Glucose 1-phosphate; dTDP-4-dehydro-beta-L-rhamnose; dTDP-glucose; dTDP-6-deoxy-beta-L-talose; dTDP-L-rhamnose; dTDP-4-amino-4,6-dideoxy-D-glucose; dTDP-D-glucuronate; dTDP-3,4-dioxo-2,6-dideoxy-D-glucose; dTDP-D-fucose; dTDP-4-dimethylamino-4,6-dideoxy-5-C-methyl-D-allose; dTDP-4-oxo-5-C-methyl-L-rhamnose; dTDP-4-amino-4,6-dideoxy-5-C-methyl-D-allose; dTDP-4-oxo-6-deoxy-D-glucose; dTDP-3-oxo-6-deoxy-D-glucose; dTDP-3-oxo-4,6-dideoxy-D-glucose; dTDP-3-amino-3,4,6-trideoxy-D-glucose; dTDP-D-desosamine; dTDP-6-deoxy-D-allose; dTDP-3-methyl-4-oxo-2,6-dideoxy-L-allose; dTDP-L-mycarose; Maltol; dTDP-L-megosamine; dTDP-L-olivose; dTDP-L-oleandrose; dTDP-4-oxo-2,6-dideoxy-D-glucose; dTDP-3-amino-3,6-dideoxy-D-glucose; dTDP-4-oxo-6-deoxy-D-allose; dTDP-4-oxo-2,6-dideoxy-L-mannose; dTDP-4-oxo-2,6-dideoxy-D-allose; dTDP-D-mycaminose; dTDP-3-amino-2,3,6-trideoxy-4-keto-D-glucose; dTDP-5-dimethyl-L-lyxose; dTDP-3-oxo-2,6-dideoxy-D-glucose; dTDP-2,6-dideoxy-D-kanosamine; dTDP-D-angolosamine; dTDP-4-oxo-2,3,6-trideoxy-D-glucose; dTDP-4-amino-2,3,4,6-tetradeoxy-D-glucose; dTDP-D-forosamine; dTDP-3-methyl-4-oxo-2,6-dideoxy-D-glucose; dTDP-3-amino-3,6-dideoxy-alpha-D-galactopyranose; dTDP-3-dimethylamino-3,6-dideoxy-alpha-D-galactopyranose; dTDP-3-dehydro-6-deoxy-alpha-D-galactopyranose; dTDP-3-acetamido-3,6-dideoxy-alpha-D-galactopyranose; dTDP-alpha-D-fucofuranose; dTDP-3-O-methyl-4-oxo-2,6-dideoxy-L-mannose; dTDP-3-N,N-dimethylamino-2,3,6-trideoxy-4-keto-D-glucose; dTDP-3-N,N-dimethylamino-4-oxo-2,3,6-trideoxy-L-allose; dTDP-4-hydroxyamino-4,6-dideoxy-alpha-D-glucose; dTDP-4-deoxy-4-thio-alpha-D-digitoxose; dTDP-3-O-methyl-beta-L-rhamnose; dTDP-4-oxo-alpha-D-xylose; dTDP-4-oxo-2-deoxy-alpha-D-pentos-2-ene; dTDP-4-oxo-2-deoxy-beta-L-xylose; dTDP-4-amino-2,4-dideoxy-beta-L-xylose; dTDP-4-methylamino-2,4-dideoxy-beta-L-xylose; dTDP-4-ethylamino-3-O-methyl-2,4-dideoxy-L-threo-pentopyranose; dTDP-3-methyl-4-oxo-alpha-D-ribopyranose; dTDP-madurosamine

Modules complete in this genome:
- dTDP-L-Rha biosynthesis, Glc-1P => dTDP-L-Rha (M00793)

Related pathways:
- Novobiocin biosynthesis; Amino sugar and nucleotide sugar metabolism; Streptomycin biosynthesis
